EMBL GEMs Rhodococcus jostii RHA1: Membrane Metabolism
Organism: Rhodococcus jostii RHA1
11 reactions and 2 genes.
The model file names no subsystems; reactions are grouped by the subsystem or pathway that their identifiers have in BiGG, VMH, KEGG or MetaCyc, so a group may be only a fragment of its pathway.

- 3 H+ + (S)-Methylmalonyl-CoA + 2 NADPH + Arachidic acid => CO2 + CoA + H2O + 2 NADP+ + Methyl behenic acid in the cytosol. FASm220, encoded by WP_041811723.1.
- 3 H+ + (S)-Methylmalonyl-CoA + 2 NADPH + Methyl behenic acid => CO2 + CoA + H2O + 2 NADP+ + Dimethyl lignoceric acid in the cytosol. FASm240, encoded by WP_041811723.1.
- 3 H+ + (S)-Methylmalonyl-CoA + 2 NADPH + Dimethyl lignoceric acid => CO2 + CoA + H2O + 2 NADP+ + Tri-methyl hexacosanoate in the cytosol. FASm260, encoded by WP_041811723.1.
- 3 H+ + (S)-Methylmalonyl-CoA + 2 NADPH + Tri-methyl hexacosanoate => CO2 + CoA + H2O + 2 NADP+ + Tetra-methyl octacosanoate in the cytosol. FASm280, encoded by WP_041811723.1.
- 2 H+ + 2 Tetra-methyl octacosanoate + Phthiocerol A => 2 H2O + Phthiocerol dimycocerosate A (Mtb) in the cytosol. PDIMAS, encoded by WP_050787401.1.
- 5 L Glutamyl L alanine => L-Alanine + 5-Oxoproline in the cytosol. GGLUCT2, no gene assigned.
- Acyl carrier protein + Arachidyl coenzyme A <=> CoA + Eicosanoyl-ACP (n-C20:0) in the cytosol. ARACHTA, no gene assigned.
- 14 H+ + 2 Malonyl-CoA + 2 (S)-Methylmalonyl-CoA + 10 NADPH + Eicosanoyl-ACP (n-C20:0) => 2 CO2 + 4 CoA + 5 H2O + 10 NADP+ + Phthiocerol precursor bound ACP in the cytosol. PREPTHS, no gene assigned.
- H2O + Phthiocerol precursor bound ACP => Acyl carrier protein + H+ + Phthiocerol precursor in the cytosol. PREPHACPH, no gene assigned.
- H+ + Phthiocerol precursor => CO2 + Phthiodolone in the cytosol. PHTHDLS, no gene assigned.
- S-Adenosyl-L-methionine + NADPH + Phthiodolone => S-Adenosyl-L-homocysteine + NADP+ + Phthiocerol A in the cytosol. PHTHS, no gene assigned.